Tetrahydrofolate interconversion in Caenimonas sedimenti

Class: One-carbon metabolism. Proteins placed by automatic annotation (unreviewed entries).

Member: glycine hydroxymethyltransferase (EC 2.1.2.1). Genes: glyA (FN976_20325, A0A562ZL61)
  (6R)-5,10-methylene-5,6,7,8-tetrahydrofolate + glycine + H2O = (6S)-5,6,7,8-tetrahydrofolate + L-serine [RHEA:15481]
Member: methylenetetrahydrofolate reductase (NADH) (EC 1.5.1.54); methylenetetrahydrofolate reductase [NAD(P)H] (EC 1.5.1.20). Genes: metF (FN976_13325, A0A562ZPM8)
  (6S)-5-methyl-5,6,7,8-tetrahydrofolate + NAD(+) = (6R)-5,10-methylene-5,6,7,8-tetrahydrofolate + NADH + H(+) [RHEA:19821]
Member: methylenetetrahydrofolate dehydrogenase (NADP(+)) (EC 1.5.1.5); methenyltetrahydrofolate cyclohydrolase (EC 3.5.4.9). Genes: folD (FN976_26115, A0A562ZHE9)
  (6R)-5,10-methylene-5,6,7,8-tetrahydrofolate + NADP(+) = (6R)-5,10-methenyltetrahydrofolate + NADPH [RHEA:22812]
  (6R)-5,10-methenyltetrahydrofolate + H2O = (6R)-10-formyltetrahydrofolate + H(+) [RHEA:23700]
